Tricarboxylic acid cycle in Paenalicyclobacillus ferrooxydans

Class: Carbohydrate metabolism. Proteins placed by automatic annotation (unreviewed entries).

Sub-pathway: oxaloacetate from (S)-malate (quinone route)
Step 1 of 1: malate dehydrogenase (quinone) (EC 1.1.5.4). Genes: mqo (AN477_20035, A0A0P9ETE3)
  (S)-malate + a quinone = a quinol + oxaloacetate [RHEA:46012]

Sub-pathway: isocitrate from oxaloacetate
Step 1 of 2: citrate synthase (unknown stereospecificity) (EC 2.3.3.16); citrate (Si)-synthase (EC 2.3.3.1). Genes: AN477_04645 (A0A0P9CGQ2)
  oxaloacetate + acetyl-CoA + H2O = citrate + CoA + H(+) [RHEA:16845]
Step 2 of 2: aconitate hydratase (EC 4.2.1.3). Genes: AN477_09965 (A0A0P9CVU9)
  citrate = D-threo-isocitrate [RHEA:10336]

Sub-pathway: succinate from succinyl-CoA (ligase route)
Step 1 of 1: succinate--CoA ligase (ADP-forming) (EC 6.2.1.5); succinate--CoA ligase (GDP-forming) (EC 6.2.1.4). Genes: sucD (AN477_22215, A0A0P9EC08), sucC (AN477_22210, A0A0P9GIG8)
  succinate + ATP + CoA = succinyl-CoA + ADP + phosphate [RHEA:17661]
  GTP + succinate + CoA = succinyl-CoA + GDP + phosphate [RHEA:22120]

Not placed at a step:
Other members. Genes: AN477_20025 (A0A0P9C9K8)
